Organism: Methylorubrum extorquens AM1. Proteins placed by automatic annotation (unreviewed entries).

Member: acyl phosphate:glycerol-3-phosphate acyltransferase (EC 2.3.1.275). Genes: plsY (MexAM1_META1p3529, C5AYG5)
  an acyl phosphate + sn-glycerol 3-phosphate = a 1-acyl-sn-glycero-3-phosphate + phosphate [RHEA:34075]
Member: phosphate acyltransferase (EC 2.3.1.274). Genes: plsX (MexAM1_META1p2035, C5B2I2)
  a fatty acyl-[ACP] + phosphate = an acyl phosphate + holo-[ACP] [RHEA:42292]

Pathway: phospholipid metabolism (lipid metabolism) in Methylorubrum extorquens AM1.
